# Acinetobacter baumannii VB7036

Carbohydrate-active enzymes of this genome, by CAZy family (locus or protein name [GenBank protein]).
Taxonomy ID: 470
Lineage: cellular organisms; Bacteria; Pseudomonadati; Pseudomonadota; Gammaproteobacteria; Moraxellales; Moraxellaceae; Acinetobacter; Acinetobacter calcoaceticus/baumannii complex
Glycoside Hydrolases (GH) in 20 proteins; GlycosylTransferases (GT) in 22 proteins; Carbohydrate Esterases (CE) in 3 proteins; Carbohydrate-Binding Modules (CBM) in 5 proteins

GH3
  HBM81_16580 (NagZ) [QJG73960.1]
GH23
  HBM81_02365 [QJG71407.1]
  HBM81_18210 [QJG74246.1]
  HBM81_04050 [QJG71697.1]
  HBM81_04035 [QJG74528.1]
GH23+CBM50+CBM50+CBM50+CBM50+CBM50+CBM50+CBM50+CBM50
  HBM81_13125 [QJG73347.1]
GH24
  HBM81_04975 [QJG71866.1]
GH25
  HBM81_18165 [QJG74237.1]
GH103
  HBM81_06645 (MltB) [QJG72172.1]
  HBM81_19460 [QJG74455.1]
GH108
  HBM81_13250 [QJG73369.1]
  HBM81_06445 [QJG72136.1]
  HBM81_05445 [QJG71954.1]
  HBM81_12620 (fragment) [QJG73258.1]
  HBM81_12680 [QJG73269.1]
GHnc
  HBM81_05405 [QJG71946.1]
  HBM81_04925 [QJG71858.1]
  HBM81_04500 (MltG) [QJG71782.1]
  HBM81_06640 [QJG72171.1]
GT2
  HBM81_05035 [QJG71877.1]
  HBM81_16480 [QJG73942.1]
  HBM81_04205 [QJG71726.1]
  HBM81_07090 [QJG72253.1]
  HBM81_07480 (PgaC) [QJG72319.1]
  HBM81_14085 (PgaC) [QJG73524.1]
  HBM81_02755 [QJG71473.1]
GT4
  HBM81_19175 [QJG74408.1]
  HBM81_19150 [QJG74404.1]
  HBM81_19170 [QJG74736.1]
  HBM81_16895 [QJG74018.1]
  HBM81_02760 [QJG71474.1]
  HBM81_16570 [QJG74699.1]
GT19
  HBM81_10280 (LpxB) [QJG72832.1]
GT20
  HBM81_15200 (fragment) [QJG74674.1]
GT25
  HBM81_02770 [QJG71476.1]
GT28
  HBM81_00725 (MurG) [QJG71121.1]
GT30
  HBM81_00845 [QJG71145.1]
GT51
  HBM81_13840 (MtgA) [QJG73479.1]
  HBM81_06820 (MrcB) [QJG72204.1]
GT119
  HBM81_06650 (RodA) [QJG72173.1]
  HBM81_17815 (FtsW) [QJG74178.1]
CE4
  HBM81_00655 (PuuE) [QJG71109.1]
CE4+GH153
  HBM81_14090 (PgaB) [QJG73525.1]
CE11
  HBM81_00755 [QJG71127.1]
CBM50
  HBM81_15115 (LysM) [QJG73706.1]
  HBM81_00590 [QJG71097.1]
  HBM81_18280 [QJG74255.1]
  HBM81_05695 [QJG72002.1]